Organism: Musa acuminata
Source: MapMan bin assignment (PLAZA 5.0)

Genes assigned to this bin (2):
- Ma04_g17830
- Ma07_g02890

MapMan bin: Protein homeostasis > ubiquitin-proteasome system > ubiquitin-fold protein conjugation > URM conjugation > ubiquitin-fold protein (URM1)
Identifier: 19.2.2.7.1
Parent bin: Protein homeostasis > ubiquitin-proteasome system > ubiquitin-fold protein conjugation > URM conjugation
